# Integrated stress response (ISR) signaling pathway - Bacillus wiedmannii
KEGG pathway bwd04156
Organism: Bacillus wiedmannii (Prokaryotes > Bacteria > Bacilli > Bacillus)
Genes are placed on KEGG's reference pathway by orthology. The organism may not use every step.
Class: Cellular Processes > Cell growth and death

Genes
* CT694_00355: tRNA-Met [K14230]
* CT694_01440: tRNA-Met [K14230]
* CT694_01495: tRNA-Met [K14230]
* CT694_02525: tRNA-Met [K14230]
* CT694_03095: tRNA-Met [K14230]
* CT694_04095: tRNA-Met [K14230]
* CT694_18710: tRNA-Met [K14230]
* CT694_23000: tRNA-Met [K14230]
* CT694_26115: tRNA-Met [K14230]
* CT694_26125: tRNA-Met [K14230]
* CT694_26130: tRNA-Met [K14230]
* CT694_31110: tRNA-Met [K14230]
* CT694_23200: molecular chaperone DnaK [K04043]
* groL (CT694_01550): chaperonin GroEL [K04077; EC 5.6.1.7]
